# RNA polymerase - Abyssibius alkaniclasticus
KEGG pathway aalk03020
Organism: Abyssibius alkaniclasticus (Prokaryotes > Bacteria > Alphaproteobacteria > Abyssibius)
Projected from a reference pathway through KEGG orthologs, so not all of it need apply to this organism.
Only part of this genome's gene assignments is listed here.
Class: Genetic Information Processing > Transcription

Genes
  LGT41_0007075: DNA-directed RNA polymerase subunit alpha [K03040; EC 2.7.7.6]
  rpoB (LGT41_0006920): DNA-directed RNA polymerase subunit beta [K03043; EC 2.7.7.6]
  rpoC (LGT41_0006925): DNA-directed RNA polymerase subunit beta' [K03046; EC 2.7.7.6]
  rpoZ (LGT41_0000545): DNA-directed RNA polymerase subunit omega [K03060; EC 2.7.7.6]
